Pathway: Monobactam biosynthesis - Marinobacter metalliresistant
KEGG pathway mmee00261
Organism: Marinobacter metalliresistant (Prokaryotes > Bacteria > other Gammaproteobacteria > Marinobacter)
Derived from the reference map by orthology, which does not show that the pathway is active here.
Class: Metabolism > Biosynthesis of other secondary metabolites

[Reactions]
  L-Aspartate => 4-Phospho-L-aspartate. ATP + L-Aspartate <=> ADP + 4-Phospho-L-aspartate (R00480, EC 2.7.2.4). Catalysed by aspartate kinase: NLK58_00385, NLK58_12245.
  Sulfate => Adenylyl sulfate. ATP + Sulfate <=> Diphosphate + Adenylyl sulfate (R00529, EC 2.7.7.4). Catalysed by sulfate adenylyltransferase subunit 1: cysN (NLK58_06000), cysN (NLK58_06690); sulfate adenylyltransferase subunit 2: cysD (NLK58_06005), cysD (NLK58_06685).
  Pyruvate + L-Aspartate 4-semialdehyde => (2S,4S)-4-Hydroxy-2,3,4,5-tetrahydrodipicolinate. L-Aspartate 4-semialdehyde + Pyruvate <=> (2S,4S)-4-Hydroxy-2,3,4,5-tetrahydrodipicolinate + H2O (R10147, EC 4.3.3.7). Catalysed by 4-hydroxy-tetrahydrodipicolinate synthase: dapA (NLK58_03835).
  (2S,4S)-4-Hydroxy-2,3,4,5-tetrahydrodipicolinate => 2,3,4,5-Tetrahydrodipicolinate. 2,3,4,5-Tetrahydrodipicolinate + NAD+ + H2O <=> (2S,4S)-4-Hydroxy-2,3,4,5-tetrahydrodipicolinate + NADH + H+ (R04198, EC 1.17.1.8). Catalysed by 4-hydroxy-tetrahydrodipicolinate reductase: dapB (NLK58_10250).
  (2S,4S)-4-Hydroxy-2,3,4,5-tetrahydrodipicolinate => 2,3,4,5-Tetrahydrodipicolinate. 2,3,4,5-Tetrahydrodipicolinate + NADP+ + H2O <=> (2S,4S)-4-Hydroxy-2,3,4,5-tetrahydrodipicolinate + NADPH + H+ (R04199, EC 1.17.1.8). Catalysed by 4-hydroxy-tetrahydrodipicolinate reductase: dapB.

[Other genes on the map]
  asd (NLK58_03135): (GenBank) aspartate-semialdehyde dehydrogenase [K00133; EC 1.2.1.11]
